EMBL GEMs Giesbergeria anulus ATCC 35958: Purine and Pyrimidine Biosynthesis
Organism: Giesbergeria anulus ATCC 35958
24 reactions and 24 genes.
The model file names no subsystems; reactions are grouped by the subsystem or pathway that their identifiers have in BiGG, VMH, KEGG or MetaCyc, so a group may be only a fragment of its pathway.

1. Adenylosuccinate synthase (ADSS), EC 6.3.4.4
   L-Aspartate + GTP + IMP → N6-(1,2-Dicarboxyethyl)-AMP + GDP + 2 H+ + Phosphate  (cytosol)
   Genes: WP_091451844.1

2. Adenylsuccinate lyase (ADSL1r), EC 4.3.2.2
   N6-(1,2-Dicarboxyethyl)-AMP ⇌ AMP + Fumarate  (cytosol)
   Genes: WP_091456510.1

3. Adenylosuccinate lyase (ADSL2r), EC 4.3.2.2
   (S)-2-[5-Amino-1-(5-phospho-D-ribosyl)imidazole-4-carboxamido]succinate ⇌ 5-Amino-1-(5-Phospho-D-ribosyl)imidazole-4-carboxamide + Fumarate  (cytosol)
   Genes: WP_091456510.1

4. Phosphoribosylaminoimidazolecarboxamide formyltransferase (AICART), EC 2.1.2.3
   10-Formyltetrahydrofolate + 5-Amino-1-(5-Phospho-D-ribosyl)imidazole-4-carboxamide ⇌ 5-Formamido-1-(5-phospho-D-ribosyl)imidazole-4-carboxamide + 5,6,7,8-Tetrahydrofolate  (cytosol)
   Genes: WP_091458057.1

5. IMP cyclohydrolase (IMPC), EC 3.5.4.10
   H2O + IMP ⇌ 5-Formamido-1-(5-phospho-D-ribosyl)imidazole-4-carboxamide  (cytosol)
   Genes: WP_091458057.1

6. Phosphoribosylglycinamide formyltransferase (GARFT), EC 2.1.2.2
   10-Formyltetrahydrofolate + N1-(5-Phospho-D-ribosyl)glycinamide ⇌ N2-Formyl-N1-(5-phospho-D-ribosyl)glycinamide + H+ + 5,6,7,8-Tetrahydrofolate  (cytosol)
   Genes: WP_091451685.1

7. Phosphoribosylformylglycinamidine synthase (PRFGS), EC 6.3.5.3
   ATP + N2-Formyl-N1-(5-phospho-D-ribosyl)glycinamide + L-Glutamine + H2O → ADP + 2-(Formamido)-N1-(5-phospho-D-ribosyl)acetamidine + L-Glutamate + H+ + Phosphate  (cytosol)
   Genes: WP_091452877.1

8. Phosphoribosylaminoimidazole synthase (PRAIS), EC 6.3.3.1
   ATP + 2-(Formamido)-N1-(5-phospho-D-ribosyl)acetamidine → ADP + 5-amino-1-(5-phospho-D-ribosyl)imidazole + 2 H+ + Phosphate  (cytosol)
   Genes: WP_091454161.1

9. Phosphoribosylaminoimidazole carboxylase (AIRC2), EC 6.3.4.18
   5-amino-1-(5-phospho-D-ribosyl)imidazole + ATP + Bicarbonate → 5-phosphoribosyl-5-carboxyaminoimidazole + ADP + H+ + Phosphate  (cytosol)
   Genes: WP_091456369.1

10. Phosphoribosylaminoimidazole carboxylase (mutase rxn) (AIRC3), EC 5.4.99.18
   5-amino-1-(5-phospho-D-ribosyl)imidazole-4-carboxylate ⇌ 5-phosphoribosyl-5-carboxyaminoimidazole  (cytosol)
   Genes: WP_091456366.1

11. Aspartate carbamoyltransferase (ASPCT), EC 2.1.3.2
   L-Aspartate + Carbamoyl phosphate → N-Carbamoyl-L-aspartate + H+ + Phosphate  (cytosol)
   Genes: WP_091459219.1

12. Dihydroorotase (DHORTS), EC 3.5.2.3
   (S)-Dihydroorotate + H2O ⇌ N-Carbamoyl-L-aspartate + H+  (cytosol)
   Genes: WP_091455332.1 or WP_091459247.1

13. CTP synthase (glutamine) (CTPS2), EC 6.3.4.2
   ATP + L-Glutamine + H2O + UTP → ADP + CTP + L-Glutamate + 2 H+ + Phosphate  (cytosol)
   Genes: WP_091457844.1

14. Dihydoorotic acid dehydrogenase (quinone8) (DHORD2)
   (S)-Dihydroorotate + Ubiquinone-8 → Orotate + Ubiquinol-8  (cytosol)
   Genes: WP_091453138.1

15. Orotate phosphoribosyltransferase (ORPT), EC 2.4.2.10
   Orotidine 5'-phosphate + Diphosphate ⇌ Orotate + 5-Phospho-alpha-D-ribose 1-diphosphate  (cytosol)
   Genes: WP_091456474.1

16. Glutamine phosphoribosyldiphosphate amidotransferase (GLUPRT), EC 2.4.2.14
   L-Glutamine + H2O + 5-Phospho-alpha-D-ribose 1-diphosphate → L-Glutamate + Diphosphate + 5-Phospho-beta-D-ribosylamine  (cytosol)
   Genes: WP_091453337.1

17. Phosphoribosylglycinamide synthase (PRAGSr), EC 6.3.4.13
   ATP + Glycine + 5-Phospho-beta-D-ribosylamine ⇌ ADP + N1-(5-Phospho-D-ribosyl)glycinamide + H+ + Phosphate  (cytosol)
   Genes: WP_091457925.1

18. GAR transformylase-T (GART), EC 2.1.2.-
   ATP + Formate + N1-(5-Phospho-D-ribosyl)glycinamide → ADP + N2-Formyl-N1-(5-phospho-D-ribosyl)glycinamide + H+ + Phosphate  (cytosol)
   Genes: WP_091457125.1

19. Dihydroorotic acid (menaquinone-8) (DHORD5)
   (S)-Dihydroorotate + Menaquinone 8 → Menaquinol 8 + Orotate  (cytosol)
   Genes: WP_091453138.1

20. Dihydoorotic acid dehydrogenase  irreversible (DHORDi), EC 1.3.99.11
   (S)-Dihydroorotate + O2 → Hydrogen peroxide + Orotate  (cytosol)
   Genes: WP_091453138.1

21. IMP dehydrogenase (IMPD), EC 1.1.1.205
   H2O + IMP + Nicotinamide adenine dinucleotide → H+ + Nicotinamide adenine dinucleotide - reduced + Xanthosine 5'-phosphate  (cytosol)
   Genes: WP_091451075.1 or WP_091452632.1 or WP_091458809.1 or WP_091459022.1

22. GMP synthase (GMPS2), EC 6.3.5.2
   ATP + L-Glutamine + H2O + Xanthosine 5'-phosphate → AMP + L-Glutamate + GMP + 2 H+ + Diphosphate  (cytosol)
   Genes: WP_091451077.1

23. Orotidine-5'-phosphate decarboxylase (OMPDC), EC 4.1.1.23
   H+ + Orotidine 5'-phosphate → CO2 + UMP  (cytosol)
   Genes: WP_091458418.1

24. Phosphoribosylaminoimidazolesuccinocarboxamide synthase (PRASCSi), EC 6.3.2.6
   5-amino-1-(5-phospho-D-ribosyl)imidazole-4-carboxylate + L-Aspartate + ATP → (S)-2-[5-Amino-1-(5-phospho-D-ribosyl)imidazole-4-carboxamido]succinate + ADP + H+ + Phosphate  (cytosol)
   Genes: WP_091456361.1

Genes: WP_091456510.1, WP_091451844.1, WP_091458057.1, WP_091456369.1, WP_091456366.1, WP_091459219.1, WP_091457844.1, WP_091453138.1, WP_091455332.1, WP_091459247.1, WP_091451685.1, WP_091457125.1, WP_091453337.1, WP_091451077.1, WP_091451075.1, WP_091452632.1, WP_091458809.1, WP_091459022.1, WP_091458418.1, WP_091456474.1, WP_091457925.1, WP_091454161.1, WP_091456361.1, WP_091452877.1